Organism: Stutzerimonas zhaodongensis. Proteins placed by automatic annotation (unreviewed entries).

Sub-pathway: alpha-ribazole from 5,6-dimethylbenzimidazole
Step 1 of 2: nicotinate-nucleotide--dimethylbenzimidazole phosphoribosyltransferase (EC 2.4.2.21). Genes: cobT (EA797_09700, A0A3M2HJA1)
  5,6-dimethylbenzimidazole + nicotinate beta-D-ribonucleotide = alpha-ribazole 5'-phosphate + nicotinate + H(+) [RHEA:11196]

Pathway: alpha-ribazole biosynthesis (nucleoside biosynthesis) in Stutzerimonas zhaodongensis.
